FMN biosynthesis in Thinocorus orbignyianus

Class: Cofactor biosynthesis. Proteins placed by automatic annotation (unreviewed entries).

Sub-pathway: FMN from riboflavin (ATP route)
Step 1 of 1: riboflavin kinase (EC 2.7.1.26). Genes: Rfk_1 (THIORB_R05373, A0A7L1XKK0)
  riboflavin + ATP = FMN + ADP + H(+) [RHEA:14357]

Not placed at a step:
Other members. Genes: Rfk_0 (THIORB_R14657, A0A7L1WZT3)
